RNA processing > pre-mRNA splicing > U2-type-intron-specific major spliceosome > U5 small nuclear ribonucleoprotein particle (snRNP) > protein factor (SNU114/U5-116kDa)
Sequoiadendron giganteum, MapMan bin assignment (PLAZA 5.0)

Identifier: 16.2.1.4.2
Parent bin: RNA processing > pre-mRNA splicing > U2-type-intron-specific major spliceosome > U5 small nuclear ribonucleoprotein particle (snRNP)

Genes assigned to this bin (1):
- SEGI_29828
